Organism: Streptomyces natalensis ATCC 27448. Proteins placed by automatic annotation (unreviewed entries).

Sub-pathway: UDP-alpha-D-glucuronate from UDP-alpha-D-glucose
Step 1 of 1: UDP-glucose 6-dehydrogenase (EC 1.1.1.22). Genes: SNA_04030 (A0A0D7CTC1)
  UDP-alpha-D-glucose + 2 NAD(+) + H2O = UDP-alpha-D-glucuronate + 2 NADH + 3 H(+) [RHEA:23596]

Pathway: UDP-alpha-D-glucuronate biosynthesis (nucleotide-sugar biosynthesis) in Streptomyces natalensis ATCC 27448.
